glycine biosynthesis III

Organism: Brassica oleracea var. oleracea
Source: Boleracea_oleraceaCyc enzyme list, placed on PMN pathways by enzyme name (computationally predicted pathway/genome database)

Identifier: GLYSYN-ALA-PWY
Pathway class: Glycine Biosynthesis
Evidence in the reference record: computational

Summary (from the reference record of this pathway):
General Background

Saccharomyces cerevisiae can biosynthesize glycine via three different pathways.

When the cells are grown with glucose as the carbon source, two alternative pathways operate. In one pathway L-threonine aldolase, encoded by GLY1, produces glycine from L-threonine (which is produced from the glycolytic intermediate oxaloacetate) (see glycine biosynthesis IV). In the other pathway glycine is formed from L-serine (a product of 3-phospho-D-glycerate, another glycolytic intermediate) via two serine hydroxymethyltransferases - a cytosolic enzyme (SHMT2) and a mitochondrial enzyme (SHMT1) (see glycine biosynthesis I). The two isoforms are reported to work in opposite directions, depending on the culture conditions [PMID 9398220].

When the cells are grown with a non-fermentable carbon source, such as ethanol and acetate, glycine is produced from glyoxylate, a product of the glyoxylate cycle, by the enzyme alanine--glyoxylate aminotransferase 1 (see glycine biosynthesis III).

About This Pathway

alanine--glyoxylate aminotransferase 1 is one of three different enzymes used for glycine synthesis in Saccharomyces cerevisiae. This enzyme is active only during growth on non-fermentable carbon sources, and enables Saccharomyces cerevisiae to grow on ethanol as sole carbon source, by alleviating the need for glycolytic intermediates as the precursors for glycine [PMID 14745783].

Alanine--glyoxylate transaminase is widely distributed, and has been documented in archaea, bacteria and eukaryota.

Reactions in order:
1. glyoxylate + L-alanine <=> glycine + pyruvate (EC 2.6.1.44; ALANINE--GLYOXYLATE-AMINOTRANSFERASE-RXN)
   enzyme: serine--pyruvate aminotransferase, encoded by Bo9g058880, Bo3g153980, Bo1g098090, Bo5g039420, Bo01145s010, Bo7g056210, Bo3g087080, Bo9g022430, Bo4g187600, Bo1g002730, Bo3g032460, Bo7g075950, Bo3g062370, Bo05842s010, Bo12995s010, Bo6g112170, Bo25546s010, Bo4g101370, Bo4g027450, Bo8g073730, Bo00884s040, Bo3g151380

Genes (22): Bo9g058880, Bo3g153980, Bo1g098090, Bo5g039420, Bo01145s010, Bo7g056210, Bo3g087080, Bo9g022430, Bo4g187600, Bo1g002730, Bo3g032460, Bo7g075950, Bo3g062370, Bo05842s010, Bo12995s010, Bo6g112170, Bo25546s010, Bo4g101370, Bo4g027450, Bo8g073730, Bo00884s040, Bo3g151380
